Chromatin organisation > post-translational histone modification > histone acetylation > NuA4 histone acetyltransferase complex > module shared with NuA4/SWR1 complexes > recruitment factor component SWC4
Erigeron canadensis, MapMan bin assignment (PLAZA 5.0)

Identifier: 12.3.1.1.5.3
Parent bin: Chromatin organisation > post-translational histone modification > histone acetylation > NuA4 histone acetyltransferase complex > module shared with NuA4/SWR1 complexes

Genes assigned to this bin (1):
- ECA236G0429
